Glycine, serine, alanine, and threonine metabolism in Hydrogenophaga palleronii NBRC 102513
Subsystem of EMBL GEMs Hydrogenophaga palleronii NBRC 102513, a genome-scale metabolic model of Hydrogenophaga palleronii NBRC 102513. It holds 4 reactions and 4 genes.
The model file names no subsystems; reactions are grouped by the subsystem or pathway that their identifiers have in BiGG, VMH, KEGG or MetaCyc, so a group may be only a fragment of its pathway.

1. Glycine C acetyltransferase  irreversible, EC 2.3.1.37
   L-2-Amino-3-oxobutanoate + CoA → Acetyl-CoA + Glycine  (cytosol)
   Genes: WP_066267694.1

2. HSDx, EC 1.1.1.3
   L-Homoserine + NAD+ ⇌ L-Aspartate 4-semialdehyde + H+ + NADH  (cytosol)
   Genes: WP_066270236.1

3. L-allo-Threonine Aldolase, EC 4.1.2.5
   L-Allo-threonine → Acetaldehyde + Glycine  (cytosol)
   Genes: WP_066270883.1 or WP_066272126.1

4. Threonine aldolase, EC 4.1.2.5
   L-Threonine → Acetaldehyde + Glycine  (cytosol)
   Genes: WP_066270883.1 or WP_066272126.1

Genes: WP_066267694.1, WP_066270236.1, WP_066270883.1, WP_066272126.1